Zc2hc1c
Organism: Rattus norvegicus (translated from human by orthology)
Evidence: text mining, prediction, high-throughput screens or automatic expansion of pathway diagrams; not curated as such by hand
Identifier: Q6AYP4
Protein name: Zinc finger C2HC domain-containing protein 1C

Text-mined or predicted regulation:
Transcription factors without a cited paper, each regulates transcription of Zc2hc1c: A6IHU9, E2f4, Esr1, Foxa1, Hnf4a, Mitf, Tfap2c [PAZAR, DoRothEA confidence D]; Esr2, Foxj2 [ReMap, DoRothEA confidence D]